A KEGG organism pathway
Organism: Ornithorhynchus anatinus (platypus) (Eukaryotes > Animals > Mammals > Monotremata)
Projected from a reference pathway through KEGG orthologs, so not all of it need apply to this organism.

Reactions:
  D-Ornithine => 5-Amino-2-oxopentanoic acid. D-Ornithine + H2O + Oxygen <=> 5-Amino-2-oxopentanoic acid + Ammonia + Hydrogen peroxide (R02457, EC 1.4.3.3). Catalysed by D-amino-acid oxidase: DAO (100082667).
  D-Arginine => 5-Guanidino-2-oxopentanoate. D-Arginine + H2O + Oxygen <=> 5-Guanidino-2-oxopentanoate + Ammonia + Hydrogen peroxide (R02923, EC 1.4.3.3). Catalysed by D-amino-acid oxidase: DAO.

This pathway is D-Arginine and D-ornithine metabolism - Ornithorhynchus anatinus (platypus).
KEGG pathway oaa00472
Class: Metabolism > Metabolism of other amino acids
